Organism: Phyllostachys edulis
Source: MapMan bin assignment (PLAZA 5.0)

Genes assigned to this bin (2):
- PH02Gene46587
- PH02Gene31335

MapMan bin: RNA biosynthesis > DNA-dependent RNA polymerase (Pol) complexes > Pol III catalytic components > subunit 2
Identifier: 15.1.3.2
Parent bin: RNA biosynthesis > DNA-dependent RNA polymerase (Pol) complexes > Pol III catalytic components
